Taste transduction - Suncus etruscus (white-toothed pygmy shrew)
KEGG pathway setr04742
Organism: Suncus etruscus (white-toothed pygmy shrew) (Eukaryotes > Animals > Mammals > Eulipotyphla)
Genes are placed on KEGG's reference pathway by orthology. The organism may not use every step.
Class: Organismal Systems > Sensory system

Interactions and regulation (reference wiring, genes placed by orthology)
* Key: -> activation, -| inhibition, => induced expression, =| repressed expression, --- binding, -+- dissociation, ..> indirect effect, -/- lost interaction, ... state change.
* Saccharin sodium anhydrous/Acesulfame potassium (NF)/Cyclamate -> the complex of TAS1R3 + TAS1R2
* the complex of TAS1R3 + TAS1R2 -> GNAT3/GNB3/GNG13
* GNAT3/GNB3/GNG13 -> PLCB1 group (PLCB1, PLCB3, PLCB4, PLCB2); PDE1A/PDE1B/PDE1C
* PLCB1 group -> D-myo-Inositol 1,4,5-trisphosphate
* D-myo-Inositol 1,4,5-trisphosphate -> ITPR3
* Sucrose/D-Fructose/D-Glucose -> the complex of TAS1R3 + TAS1R2
* D-Phenylalanine/D-Alanine/D-Serine -> the complex of TAS1R3 + TAS1R2
* ADCY4/ADCY6/ADCY8 -> 3',5'-Cyclic AMP
* 3',5'-Cyclic AMP -> PRKACB/PRKACA
* TAS1R2 --- TAS1R3
* Calcium cation -> TRPM5
* GMP -> GRM1/GRM4; TAS1R3
* TAS1R3 -> GNAT3/GNB3/GNG13
* IMP -> GRM1/GRM4; TAS1R3
* L-Glutamate -> GRM1/GRM4; TAS1R3
* Acetylcholine -> CHRM3
* ATP -> P2RX2; P2RX3; P2RY1; P2RY4
* Hydrochloric acid -> the complex of PKD2L1 + PKD1L3
* Citrate -> the complex of PKD2L1 + PKD1L3
* (S)-Malate -> the complex of PKD2L1 + PKD1L3
* PKD1L3 --- PKD2L1
* 4-Aminobutanoate -> GABBR1/GABBR2; GABRA3 group (GABRA3, GABRA1, GABRA6, GABRA5, GABRA4, GABRA2)
* Serotonin -> HTR1A group (HTR1A, HTR1E, HTR1D, HTR1B, HTR1F)
* Serotonin -> HTR3A group (HTR3A, HTR3B, 126011823 [HTR3], 126011825 [HTR3], 126012068 [HTR3], 126012070 [HTR3]) (binding/association)

Genes
* ENTPD2 (126020171): ectonucleoside triphosphate diphosphohydrolase 2 [K01509; EC 3.6.1.-]
* CHRM3 (126030742): muscarinic acetylcholine receptor M3 [K04131]
* HTR1A (126001507): 5-hydroxytryptamine receptor 1A [K04153]
* HTR1E (126006736): 5-hydroxytryptamine receptor 1E [K04153]
* HTR1D (126011175): 5-hydroxytryptamine receptor 1D [K04153]
* HTR1B (126013722): 5-hydroxytryptamine receptor 1B [K04153]
* HTR1F (126025707): 5-hydroxytryptamine receptor 1F [K04153]
* P2RY1 (126013252): P2Y purinoceptor 1 [K04270]
* P2RY4 (125998867): P2Y purinoceptor 4 [K04271]
* CACNA1A (126030243): voltage-dependent P/Q-type calcium channel subunit alpha-1A isoform X1 [K04344]
* PRKACB (126005939): cAMP-dependent protein kinase catalytic subunit beta isoform X1 [K04345; EC 2.7.11.11]
* PRKACA (126030328): cAMP-dependent protein kinase catalytic subunit alpha [K04345; EC 2.7.11.11]
* GNG13 (126001569): guanine nucleotide-binding protein G(I)/G(S)/G(O) subunit gamma-13 [K04547]
* GRM1 (126031051): metabotropic glutamate receptor 1 [K04603]
* GRM4 (125996300): metabotropic glutamate receptor 4 [K04607]
* GABBR1 (125996385): gamma-aminobutyric acid type B receptor subunit 1 [K04615]
* GABBR2 (126023323): gamma-aminobutyric acid type B receptor subunit 2 [K04615]
* TAS1R2 (126006524): taste receptor type 1 member 2 [K04625]
* TAS1R3 (126010933): taste receptor type 1 member 3 [K04626]
* 126011823: 5-hydroxytryptamine receptor 3C-like [K04819]
* 126011825: 5-hydroxytryptamine receptor 3C-like [K04819]
* 126012068: 5-hydroxytryptamine receptor 3E-like isoform X1 [K04819]
* 126012070: 5-hydroxytryptamine receptor 3C-like [K04819]
* HTR3A (126015829): 5-hydroxytryptamine receptor 3A [K04819]
* HTR3B (126015830): 5-hydroxytryptamine receptor 3B [K04819]
* SCNN1A (126006953): LOW QUALITY PROTEIN: amiloride-sensitive sodium channel subunit alpha [K04824]
* SCNN1B (126031242): amiloride-sensitive sodium channel subunit beta [K04825]
* SCNN1G (126031224): amiloride-sensitive sodium channel subunit gamma [K04827]
* ASIC2 (126007947): LOW QUALITY PROTEIN: acid-sensing ion channel 2 [K04828]
* 126009196: sodium channel protein type 2 subunit alpha-like [K04834]
* 126009195: sodium channel protein type 3 subunit alpha [K04836]
* SCN9A (126009041): sodium channel protein type 9 subunit alpha [K04841]
* CACNA1C (126022196): voltage-dependent L-type calcium channel subunit alpha-1C [K04850]
* KCNK5 (125996422): potassium channel subfamily K member 5 [K04916]
* HCN4 (126014347): potassium/sodium hyperpolarization-activated cyclic nucleotide-gated channel 4 [K04957]
* ITPR3 (125996360): inositol 1,4,5-trisphosphate receptor type 3 [K04960]
* TRPM5 (126018818): transient receptor potential cation channel subfamily M member 5 [K04980]
* PKD1L3 (126028453): polycystic kidney disease protein 1-like 3 [K04989]
* PKD2L1 (126033424): LOW QUALITY PROTEIN: polycystic kidney disease 2-like 1 protein [K04990]
* GABRA3 (125999440): gamma-aminobutyric acid receptor subunit alpha-3 isoform X1 [K05175]
* GABRA1 (126012225): gamma-aminobutyric acid receptor subunit alpha-1 [K05175]
* GABRA6 (126012226): gamma-aminobutyric acid receptor subunit alpha-6 [K05175]
* GABRA5 (126021832): gamma-aminobutyric acid receptor subunit alpha-5 isoform X1 [K05175]
* GABRA4 (126032455): gamma-aminobutyric acid receptor subunit alpha-4 isoform X1 [K05175]
* GABRA2 (126032458): gamma-aminobutyric acid receptor subunit alpha-2 isoform X1 [K05175]
* P2RX2 (126001088): P2X purinoceptor 2 [K05216]
* P2RX3 (126017696): P2X purinoceptor 3 [K05217]
* PLCB1 (126017277): 1-phosphatidylinositol 4,5-bisphosphate phosphodiesterase beta-1 isoform X1 [K05858; EC 3.1.4.11]
* PLCB3 (126017588): 1-phosphatidylinositol 4,5-bisphosphate phosphodiesterase beta-3 [K05858; EC 3.1.4.11]
* PLCB4 (126018105): 1-phosphatidylinositol 4,5-bisphosphate phosphodiesterase beta-4 isoform X1 [K05858; EC 3.1.4.11]
* PLCB2 (126024570): 1-phosphatidylinositol 4,5-bisphosphate phosphodiesterase beta-2 [K05858; EC 3.1.4.11]
* GNB3 (126006589): guanine nucleotide-binding protein G(I)/G(S)/G(T) subunit beta-3 [K07825]
* ADCY4 (126001049): adenylate cyclase type 4 [K08044; EC 4.6.1.1]
* ADCY6 (126022668): adenylate cyclase type 6 [K08046; EC 4.6.1.1]
* ADCY8 (125997104): adenylate cyclase type 8 isoform X1 [K08048; EC 4.6.1.1]
* TAS2R1 (126001796): taste receptor type 2 member 1 [K08474]
* 126011608: taste receptor type 2 member 41-like [K08474]
* 126022048: taste receptor type 2 member 8-like [K08474]
* 126022671: taste receptor type 2 member 3-like [K08474]
* PDE1A (126009193): dual specificity calcium/calmodulin-dependent 3',5'-cyclic nucleotide phosphodiesterase 1A [K13755; EC 3.1.4.17]
* PDE1B (126022490): dual specificity calcium/calmodulin-dependent 3',5'-cyclic nucleotide phosphodiesterase 1B isoform X1 [K13755; EC 3.1.4.17]
* PDE1C (126025476): dual specificity calcium/calmodulin-dependent 3',5'-cyclic nucleotide phosphodiesterase 1C [K13755; EC 3.1.4.17]
* GNAT3 (126022597): guanine nucleotide-binding protein G(t) subunit alpha 3 [K19729]
